# RNA processing > organelle machinery > ribonuclease activities > endoribonuclease (RNase E)

Organism: Carpinus fangiana
Source: MapMan bin assignment (PLAZA 5.0)

Genes assigned to this bin (1):
- Cfa014202

Identifier: 16.11.1.3
Parent bin: RNA processing > organelle machinery > ribonuclease activities
